Adenosylcobalamin biosynthesis in Desulfuribacillus stibiiarsenatis

Class: Cofactor biosynthesis. Proteins placed by automatic annotation (unreviewed entries).

Sub-pathway: cob(II)yrinate a,c-diamide from sirohydrochlorin (anaerobic route)
Step 6 of 10: cobalt-precorrin-5B (C(1))-methyltransferase (EC 2.1.1.195). Genes: cbiD (BHU72_07930, A0A1E5L410)
  Co-precorrin-5B + S-adenosyl-L-methionine = Co-precorrin-6A + S-adenosyl-L-homocysteine [RHEA:26285]
Step 10 of 10: cobyrinate a,c-diamide synthase (glutamine-hydrolyzing) (EC 6.3.5.11). Genes: cbiA (BHU72_07975, A0A1E5L3Q0)
  cob(II)yrinate + 2 L-glutamine + 2 ATP + 2 H2O = cob(II)yrinate a,c diamide + 2 L-glutamate + 2 ADP + 2 phosphate + 2 H(+) [RHEA:26289]

Sub-pathway: adenosylcobalamin from cob(II)yrinate a,c-diamide
Step 5 of 7: adenosylcobinamide-phosphate guanylyltransferase (EC 2.7.7.62); adenosylcobinamide kinase (EC 2.7.1.156). Genes: BHU72_07980 (A0A1E5L415)
  adenosylcob(III)inamide phosphate + GTP + H(+) = adenosylcob(III)inamide-GDP + diphosphate [RHEA:22712]
  adenosylcob(III)inamide + GTP = adenosylcob(III)inamide phosphate + GDP + H(+) [RHEA:15765]
  adenosylcob(III)inamide + ATP = adenosylcob(III)inamide phosphate + ADP + H(+) [RHEA:15769]
Step 7 of 7: adenosylcobinamide-GDP ribazoletransferase (EC 2.7.8.26). Genes: cobS (BHU72_07995, A0A1E5L3T4)
  alpha-ribazole 5'-phosphate + adenosylcob(III)inamide-GDP = adenosylcob(III)alamin 5'-phosphate + GMP + H(+) [RHEA:23560]
  alpha-ribazole + adenosylcob(III)inamide-GDP = adenosylcob(III)alamin + GMP + H(+) [RHEA:16049]

Not placed at a step:
Other members. Genes: BHU72_07955 (A0A1E5L3N3), BHU72_07940 (A0A1E5L3S3), BHU72_07935 (A0A1E5L3T5), BHU72_07970 (A0A1E5L3U0), BHU72_07945 (A0A1E5L3U3), cobD (BHU72_07990, A0A1E5L3U6), cobQ (BHU72_07985, A0A1E5L3X9), BHU72_07960 (A0A1E5L490), cbiN (BHU72_05585, A0A1E5L4Z3), cbiM (BHU72_05590, A0A1E5L4Z8)
